Arginine and proline metabolism - Pedobacter steynii
KEGG pathway psty00330
Organism: Pedobacter steynii (Prokaryotes > Bacteria > Bacteroidota > Pedobacter)
The steps and any description are KEGG's general ones. This genome's genes are matched to them by orthology.
Class: Metabolism > Amino acid metabolism

Proline metabolism (module M00972, complete in this genome):
1. L-Ornithine <=> L-Glutamate 5-semialdehyde. L-Ornithine + 2-Oxoglutarate <=> L-Glutamate 5-semialdehyde + L-Glutamate (R00667, EC 2.6.1.13). Catalysed by ornithine--oxo-acid transaminase: BFS30_21685.
2. L-Glutamate 5-semialdehyde <=> (S)-1-Pyrroline-5-carboxylate. L-Glutamate 5-semialdehyde <=> (S)-1-Pyrroline-5-carboxylate + H2O (R03314). Non-enzymatic.
3. (S)-1-Pyrroline-5-carboxylate <=> L-Proline. L-Proline + NAD+ <=> (S)-1-Pyrroline-5-carboxylate + NADH + H+ (R01248, EC 1.5.1.2). Catalysed by pyrroline-5-carboxylate reductase: BFS30_05775. Alternatively: L-Proline + NADP+ <=> (S)-1-Pyrroline-5-carboxylate + NADPH + H+ (R01251, EC 1.5.1.2). Catalysed by pyrroline-5-carboxylate reductase: BFS30_05775.
4. L-Proline => (S)-1-Pyrroline-5-carboxylate. L-Proline + Quinone <=> (S)-1-Pyrroline-5-carboxylate + Hydroquinone (R01253, EC 1.5.5.2). Catalysed by proline dehydrogenase: BFS30_01645.

Proline biosynthesis, glutamate => proline (module M00015, complete in this genome):
1. L-Glutamate => L-Glutamyl 5-phosphate. ATP + L-Glutamate <=> ADP + L-Glutamyl 5-phosphate (R00239, EC 2.7.2.11). Catalysed by glutamate 5-kinase: BFS30_20300.
2. L-Glutamyl 5-phosphate => L-Glutamate 5-semialdehyde. L-Glutamate 5-semialdehyde + Orthophosphate + NADP+ <=> L-Glutamyl 5-phosphate + NADPH + H+ (R03313, EC 1.2.1.41). Catalysed by glutamate-5-semialdehyde dehydrogenase: BFS30_20305.
3. L-Glutamate 5-semialdehyde <=> (S)-1-Pyrroline-5-carboxylate. L-Glutamate 5-semialdehyde <=> (S)-1-Pyrroline-5-carboxylate + H2O (R03314). Non-enzymatic.
4. (S)-1-Pyrroline-5-carboxylate <=> L-Proline. Reaction R01251 (BFS30_05775), as in step 3 of module M00972.

Further reactions:
L-Arginine => Agmatine. L-Arginine <=> Agmatine + CO2 (R00566, EC 4.1.1.19). Catalysed by arginine decarboxylase: BFS30_20390.
N4-Acetylaminobutanal => 4-Acetamidobutanoate. N4-Acetylaminobutanal + NAD+ + H2O <=> 4-Acetamidobutanoate + NADH + H+ (R05050, EC 1.2.1.3). Catalysed by aldehyde dehydrogenase (NAD+): BFS30_05410.
L-Glutamate 5-semialdehyde => L-Glutamate. L-Glutamate 5-semialdehyde + NADP+ + H2O <=> L-Glutamate + NADPH + H+ (R13148, EC 1.2.1.88). Catalysed by 1-pyrroline-5-carboxylate dehydrogenase: BFS30_12825.
L-Arginine => L-Ornithine. L-Arginine + H2O <=> L-Ornithine + Urea (R00551, EC 3.5.3.1). Catalysed by arginase: BFS30_20395.
Agmatine => N-Carbamoylputrescine. Agmatine + H2O <=> N-Carbamoylputrescine + Ammonia (R01416, EC 3.5.3.12). Catalysed by agmatine deiminase: BFS30_13070.
N-Carbamoylputrescine => Putrescine. N-Carbamoylputrescine + H2O <=> Putrescine + CO2 + Ammonia (R01152, EC 3.5.1.53). Catalysed by N-carbamoylputrescine amidase: BFS30_13065.
4-Aminobutyraldehyde => 4-Aminobutanoate. 4-Aminobutyraldehyde + NADP+ + H2O <=> 4-Aminobutanoate + NADPH + H+ (R01986, EC 1.2.1.3). Catalysed by aldehyde dehydrogenase (NAD+): BFS30_05410.
4-Aminobutyraldehyde => 4-Aminobutanoate. 4-Aminobutyraldehyde + NAD+ + H2O <=> 4-Aminobutanoate + NADH + H+ (R02549, EC 1.2.1.3). Catalysed by aldehyde dehydrogenase (NAD+): BFS30_05410.
L-Glutamate 5-semialdehyde => L-Glutamate. L-Glutamate 5-semialdehyde + NAD+ + H2O <=> L-Glutamate + NADH + H+ (R00245, EC 1.2.1.88). Catalysed by 1-pyrroline-5-carboxylate dehydrogenase: BFS30_12825.
(S)-1-Pyrroline-5-carboxylate => L-Glutamate. (S)-1-Pyrroline-5-carboxylate + NAD+ + 2 H2O <=> L-Glutamate + NADH + H+ (R00707, EC 1.2.1.88). Catalysed by 1-pyrroline-5-carboxylate dehydrogenase: BFS30_12825.
L-1-Pyrroline-3-hydroxy-5-carboxylate => Hydroxyproline. Hydroxyproline + NAD+ <=> L-1-Pyrroline-3-hydroxy-5-carboxylate + NADH + H+ (R03291, EC 1.5.1.2). Catalysed by pyrroline-5-carboxylate reductase: BFS30_05775.
L-1-Pyrroline-3-hydroxy-5-carboxylate => Hydroxyproline. Hydroxyproline + NADP+ <=> L-1-Pyrroline-3-hydroxy-5-carboxylate + NADPH + H+ (R03293, EC 1.5.1.2). Catalysed by pyrroline-5-carboxylate reductase: BFS30_05775.
L-4-Hydroxyglutamate semialdehyde => L-erythro-4-Hydroxyglutamate. L-erythro-4-Hydroxyglutamate + NADH + H+ <=> L-4-Hydroxyglutamate semialdehyde + NAD+ + H2O (R05051, EC 1.2.1.88). Catalysed by 1-pyrroline-5-carboxylate dehydrogenase: BFS30_12825.
L-erythro-4-Hydroxyglutamate => (4R)-4-Hydroxy-2-oxoglutarate. L-erythro-4-Hydroxyglutamate + 2-Oxoglutarate <=> (4R)-4-Hydroxy-2-oxoglutarate + L-Glutamate (R05052, EC 2.6.1.1). Catalysed by aspartate aminotransferase: BFS30_18455, BFS30_05795, BFS30_01690.
L-1-Pyrroline-3-hydroxy-5-carboxylate => L-erythro-4-Hydroxyglutamate. L-1-Pyrroline-3-hydroxy-5-carboxylate + NAD+ + 2 H2O <=> L-erythro-4-Hydroxyglutamate + NADH + H+ (R04444, EC 1.2.1.88). Catalysed by 1-pyrroline-5-carboxylate dehydrogenase: BFS30_12825.
L-1-Pyrroline-3-hydroxy-5-carboxylate => L-erythro-4-Hydroxyglutamate. L-1-Pyrroline-3-hydroxy-5-carboxylate + NADP+ + 2 H2O <=> L-erythro-4-Hydroxyglutamate + NADPH + H+ (R04445, EC 1.2.1.88). Catalysed by 1-pyrroline-5-carboxylate dehydrogenase: BFS30_12825.

Modules complete in this genome:
Proline biosynthesis, glutamate => proline (M00015)
Proline degradation, proline => glutamate (M00970)
Proline metabolism (M00972)
